Path2Models BMID000000140883: Tropane, piperidine and pyridine alkaloid biosynthesis
Organism: Methanopyrus kandleri (strain AV19 / DSM 6324 / JCM 9639 / NBRC 100938)
2 reactions and 1 gene.
The model assigns no subsystems; reactions are grouped by the KEGG pathway of their KEGG reaction, so a group may be only a fragment of its pathway. Arrows are two-way because the pipeline did not curate directions.

1. L-Phenylalanine:2-oxoglutarate aminotransferase (MNXR32168_i), EC 2.6.1.1, 2.6.1.24, 2.6.1.42, 2.6.1.5, 2.6.1.57, 2.6.1.58, 2.6.1.60, 2.6.1.7, 2.6.1.9
   2-oxoglutarate + L-phenylalanine <-> keto-phenylpyruvate + L-glutamate  (intracellular)
   Genes: hisC

2. L-phenylalanine:pyruvate aminotransferase (MNXR8072_i), EC 2.6.1.58
   pyruvate + L-phenylalanine <-> keto-phenylpyruvate + L-alanine zwitterion  (intracellular)
   Genes: hisC